Organism: Mycetocola manganoxydans. Proteins placed by automatic annotation (unreviewed entries).

Other members. Genes: D9V29_02035 (A0A3L6ZZL5)

Pathway: L-arabinan degradation (glycan metabolism) in Mycetocola manganoxydans.
